Pyruvate metabolism in Micromonospora inositola DSM 43819
Subsystem of EMBL GEMs Micromonospora inositola DSM 43819, a genome-scale metabolic model of Micromonospora inositola DSM 43819. It holds 11 reactions and 11 genes.
The model file names no subsystems; reactions are grouped by the subsystem or pathway that their identifiers have in BiGG, VMH, KEGG or MetaCyc, so a group may be only a fragment of its pathway.

reaction | equation | compartment | EC | gene rule | PMID
ACKr: Acetate kinase | Acetate + ATP ⇌ Acetyl phosphate + ADP | cytosol | 2.7.2.15 | WP_089012736.1 | -
PTAr: Phosphotransacetylase | Acetyl-CoA + Phosphate ⇌ Acetyl phosphate + Coenzyme A | cytosol | 2.3.1.8 | WP_089012737.1 | -
ACS: Acetyl-CoA synthetase | Acetate + ATP + Coenzyme A → Acetyl-CoA + AMP + Diphosphate | cytosol | 6.2.1.1 | WP_089011099.1 or WP_089011595.1 | -
ACALD: Acetaldehyde dehydrogenase (acetylating) | Acetaldehyde + Coenzyme A + Nicotinamide adenine dinucleotide ⇌ Acetyl-CoA + H+ + Nicotinamide adenine dinucleotide - reduced | cytosol | 1.2.1.10 | WP_089012935.1 or WP_089015581.1 | -
ALR3: Aldose reductase (acetol) | Acetol + H+ + Nicotinamide adenine dinucleotide phosphate - reduced → (S)-Propane-1,2-diol + Nicotinamide adenine dinucleotide phosphate | cytosol | - | - | -
LALDO: D-Lactaldehyde NAD+ oxidoreductase (glutathione-formylating) | Reduced glutathione + D-Lactaldehyde + Nicotinamide adenine dinucleotide ⇌ H+ + (R)-S-Lactoylglutathione + Nicotinamide adenine dinucleotide - reduced | cytosol | - | WP_089015140.1 or WP_089015334.1 | -
POR5: Pyruvate synthase | Coenzyme A + 2 Flavodoxin semi oxidized + Pyruvate → Acetyl-CoA + CO2 + 2 Flavodoxin reduced + H+ | cytosol | - | - | -
POX2: Pyruvate Oxidase (2) | H+ + H2O + 1.5 O2 + Phosphate + Pyruvate → Acetyl phosphate + CO2 + 2 Hydrogen peroxide | cytosol | - | WP_089014832.1 | -
PYRDC: Pyruvate decarboxylase | H+ + Pyruvate → Acetaldehyde + CO2 | cytosol | 4.1.1.1 | WP_089015140.1 | -
ALCD2ir: Alcohol dehydrogenase  reverse rxn  acetaldehyde   ethanol | Acetaldehyde + H+ + Nicotinamide adenine dinucleotide - reduced → Ethanol + Nicotinamide adenine dinucleotide | cytosol | 1.1.1.71 | WP_089014672.1 | -
ALCD2x: Alcohol dehydrogenase (ethanol) | Ethanol + Nicotinamide adenine dinucleotide ⇌ Acetaldehyde + H+ + Nicotinamide adenine dinucleotide - reduced | cytosol | 1.1.1.71 | WP_089014672.1 or WP_089014898.1 or WP_089015140.1 | -